Methylglyoxal degradation in Bartonella australis AUST/NH1

Class: Secondary metabolite metabolism. Proteins placed by automatic annotation (unreviewed entries).

Sub-pathway: (R)-lactate from methylglyoxal
Step 2 of 2: hydroxyacylglutathione hydrolase (EC 3.1.2.6). Genes: gloB (BAnh1_12850, M1P0H5)
  an S-(2-hydroxyacyl)glutathione + H2O = a 2-hydroxy carboxylate + glutathione + H(+) [RHEA:21864]
